Exchange and demand reactions in Candidatus Palibaumannia cicadellinicola
Subsystem of KBase model GCF_000754265.1, a genome-scale metabolic model of Candidatus Palibaumannia cicadellinicola. It holds 38 reactions.

Boundary reactions, extracellular space, leaves the system: CO2; L-Arginine; L-Lysine; L-Aspartate; Salicin; Sorbitol; Dulcose; D-Mannose; D-Mannitol; Sucrose; Maltose; Ursin; H2S2O3; 4-Hydroxy-benzylalcohol; L-Glutamate; GLUM; PPi; TRHL; N-Acetyl-D-glucosamine; D-Fructose.
Boundary reactions, extracellular space, both ways: Co2+; Mg; Zn2+; Mn2+; Cl-; fe3; D-Glucose; NH3; Phosphate; Ca2+; K+; O2; H+; H2O; Sulfate; Cu2+.
Boundary reactions, cytosol, leaves the system: S-Adenosyl-4-methylthio-2-oxobutanoate; Biomass.